L-phenylalanine degradation in Oreotrochilus melanogaster

Class: Amino-acid degradation. Proteins placed by automatic annotation (unreviewed entries).

Sub-pathway: acetoacetate and fumarate from L-phenylalanine
Step 1 of 6: phenylalanine 4-monooxygenase (EC 1.14.16.1). Genes: Pah (OREMEL_R01913, A0A7L3NCJ9)
  (6R)-L-erythro-5,6,7,8-tetrahydrobiopterin + L-phenylalanine + O2 = (4aS,6R)-4a-hydroxy-L-erythro-5,6,7,8-tetrahydrobiopterin + L-tyrosine [RHEA:20273]
Step 2 of 6: tyrosine transaminase (EC 2.6.1.5); aromatic-amino-acid transaminase (EC 2.6.1.57). Genes: Tat (OREMEL_R05415, A0A7L3NXL0)
  L-tyrosine + 2-oxoglutarate = 3-(4-hydroxyphenyl)pyruvate + L-glutamate [RHEA:15093]
Step 4 of 6: homogentisate 1,2-dioxygenase (EC 1.13.11.5). Genes: Hgd (OREMEL_R09630, A0A7L3NPR4)
  homogentisate + O2 = 4-maleylacetoacetate + H(+) [RHEA:15449]
Step 5 of 6: maleylacetoacetate isomerase (EC 5.2.1.2); glutathione transferase (EC 2.5.1.18). Genes: Gstz1 (OREMEL_R02769, A0A7L3MX10)
  4-maleylacetoacetate = 4-fumarylacetoacetate [RHEA:14817]
  RX + glutathione = an S-substituted glutathione + a halide anion + H(+) [RHEA:16437]
Step 6 of 6: fumarylacetoacetase (EC 3.7.1.2). Genes: Fah (OREMEL_R01480, A0A7L3N8D9)
  4-fumarylacetoacetate + H2O = acetoacetate + fumarate + H(+) [RHEA:10244]
